Focal adhesion
Equus caballus pathway, WikiPathways WP306
This pathway was inferred from Homo sapiens pathway WP306.gpml (WP306_r140479) with a 96.0% conversion rate.
Classified as: cell adhesion signaling pathway

Cell-matrix adhesions play essential roles in important biological processes including cell motility, cell proliferation, cell differentiation, regulation of gene expression and cell survival. At the cell-extracellular matrix contact points, specialized structures are formed and termed focal adhesions, where bundles of actin filaments are anchored to transmembrane receptors of the integrin family through a multi-molecular complex of junctional plaque proteins. Some of the constituents of focal adhesions participate in the structural link between membrane receptors and the actin cytoskeleton, while others are signalling molecules, including different protein kinases and phosphatases, their substrates, and various adapter proteins. Integrin signaling is dependent upon the non-receptor tyrosine kinase activities of the FAK and src proteins as well as the adaptor protein functions of FAK, src and Shc to initiate downstream signaling events. These signalling events culminate in reorganization of the actin cytoskeleton; a prerequisite for changes in cell shape and motility, and gene expression. Similar morphological alterations and modulation of gene expression are initiated by the binding of growth factors to their respective receptors, emphasizing the considerable crosstalk between adhesion- and growth factor-mediated signalling.

Proteins on this pathway have targeted assays available via the CPTAC Assay Portal

Protein phosphorylation sites were added based on information from PhosphoSitePlus (R), www.phosphosite.org.

How the pathway is wired:
- ARHGAP5 {P} -| RHOA
- RHOA -> DIAPH1
- RHOA -> (ROCK1, ROCK2)
- RHOA -> PIP5K1C
- DIAPH1 -> Stress fiber-FA formation (dashed line)
- DIAPH1 -> (ACTB, ACTG1) (dashed line)
- (ROCK1, ROCK2) -> (MYL5 {P}, MYLPF (MYL11) {P}, MYL7 {P}, MYL10 {P}, MYL12A {P}, MYL12B {P}, MYL2 {P}, MYL9 {P})
- (ROCK1, ROCK2) -| (PPP1R12A, PPP1R12B, PPP1R12C, PPP1CA, PPP1CB (WDR43), PPP1CC)
- (MYL5 {P}, MYLPF (MYL11) {P}, MYL7 {P}, MYL10 {P}, MYL12A {P}, MYL12B {P}, MYL2 {P}, MYL9 {P}) -> (ACTB, ACTG1)
- (PPP1R12A, PPP1R12B, PPP1R12C, PPP1CA, PPP1CB (WDR43), PPP1CC) -| (MYL5 {P}, MYLPF (MYL11) {P}, MYL7 {P}, MYL10 {P}, MYL12A {P}, MYL12B {P}, MYL2 {P}, MYL9 {P})
- PIP5K1C -> PIP2
- PIP2 -> VCL
- PIP2 -> (ACTB, ACTG1) (dashed line)
- VCL is linked to (FLNA, PXN {P}, ACTN4, TLN1, ACTN1, FLNB, FLNC, TLN2)
- (LAMA1, COL1A1, VTN, THBS3, COL4A4, THBS1, THBS4, LAMA2, TNR, RELN, IBSP, SPP1, COL6A2, LAMA5, LAMB1, CHAD, COMP, TNC, LAMC3, LAMB2, LAMA3, COL4A2, COL1A2, COL5A3, LAMA4, COL2A1, LAMB3, COL5A2, COL4A6, THBS2, LAMC1, FN1, LAMC2, TNN, TNXB, VWF, COL4A1) -> (ITGB6, ITGA10, ITGB8, ITGA6, ITGA2, ITGA5, FAM171B (ITGAV), ITGB1, ITGA4, ITGA2B, ITGA9, ITGA8, ITGB7, ITGA3, ITGA1, ITGA7, ITGB5, ITGA11, ITGB4, ITGB3)
- (ITGB6, ITGA10, ITGB8, ITGA6, ITGA2, ITGA5, FAM171B (ITGAV), ITGB1, ITGA4, ITGA2B, ITGA9, ITGA8, ITGB7, ITGA3, ITGA1, ITGA7, ITGB5, ITGA11, ITGB4, ITGB3) is linked to EMP2
- ACTN1 is linked to ZYX
- ITGA10 is linked to (FLNA, PXN {P}, ACTN4, TLN1, ACTN1, FLNB, FLNC, TLN2)
- ITGA10 -> SRC {P at Tyr419}
- SRC {P at Tyr419} -> (ARHGAP5 {P}, ARHGAP35 {P})
- ITGA11 -> (PRKCA, PRKCB, PRKCG)
- ITGA11 -> PTK2 {P at Tyr397, P at Tyr861, P at Tyr925}
- (PRKCA, PRKCB, PRKCG) -> PTK2 {P at Tyr397, P at Tyr861, P at Tyr925}
- PTK2 {P at Tyr397, P at Tyr861, P at Tyr925} -> RASGRF1 {P}
- PTK2 {P at Tyr397, P at Tyr861, P at Tyr925} <-> SRC {P at Tyr419}
- PTK2 {P at Tyr397, P at Tyr861, P at Tyr925} -> CAPN2 (dashed line)
- PTK2 {P at Tyr397, P at Tyr861, P at Tyr925} -> PXN {P}
- PTK2 {P at Tyr397, P at Tyr861, P at Tyr925} -> PIK3R1:PIK3R3:PIK3R2:PIK3CA:PIK3CB:PIK3CD complex
- PTK2 {P at Tyr397, P at Tyr861, P at Tyr925} -> BCAR1 {P}
- PTK2 {P at Tyr397, P at Tyr861, P at Tyr925} -> (SHC3 {P}, SHC1 {P}, SHC2 {P}, SHC4 {P})
- PTK2 {P at Tyr397, P at Tyr861, P at Tyr925} -> GRB2
- RASGRF1 {P} -> RHOA
- CAPN2 -| TLN1
- TLN1 is linked to VCL
- PXN {P} -> (ACTB, ACTG1) (dashed line)
- PIK3R1:PIK3R3:PIK3R2:PIK3CA:PIK3CB:PIK3CD complex -> PIP3
- PIP3 -> PDPK1
- PIP3 -> (AKT2 {P}, AKT1 {P at Ser473, P at Thr308}, AKT3 {P})
- PIP3 -> ILK
- PIP3 -> (VAV1, VAV2, VAV3)
- PDPK1 -> (AKT2 {P}, AKT1 {P at Ser473, P at Thr308}, AKT3 {P})
- (AKT2 {P}, AKT1 {P at Ser473, P at Thr308}, AKT3 {P}) -| GSK3B {P at Ser9}
- (AKT2 {P}, AKT1 {P at Ser473, P at Thr308}, AKT3 {P}) -> [PI3K-Akt signaling pathway] (dashed line)
- GSK3B {P at Ser9} -| CTNNB1 {P}
- CTNNB1 {P} drives transcription or translation of (CCND2, CCND1, CCND3)
- [PI3K-Akt signaling pathway] -> Cell survival [nucleus] (dashed line)
- ILK is linked to (PARVB, VCL, PARVA, PARVG)
- ILK is linked to PXN {P}
- ILK -> (AKT2 {P}, AKT1 {P at Ser473, P at Thr308}, AKT3 {P})
- (PARVB, VCL, PARVA, PARVG) is linked to (ACTB, ACTG1)
- (VAV1, VAV2, VAV3) -> (RAC1, RAC3, RAC2)
- (RAC1, RAC3, RAC2) -> (PAK3, PAK6, BUB1B, PAK4, PAK1, PAK2)
- (PAK3, PAK6, BUB1B, PAK4, PAK1, PAK2) -| (MYLK {P}, MYLK2 {P}, MYLK3 {P}, MYLK4 {P})
- (PAK3, PAK6, BUB1B, PAK4, PAK1, PAK2) -> RAF1 {P at Thr491, P at Ser338}
- (PAK3, PAK6, BUB1B, PAK4, PAK1, PAK2) -> MAP2K1 {P at Ser298, P at Ser222, P at Ser218}
- (MYLK {P}, MYLK2 {P}, MYLK3 {P}, MYLK4 {P}) -> (MYL5 {P}, MYLPF (MYL11) {P}, MYL7 {P}, MYL10 {P}, MYL12A {P}, MYL12B {P}, MYL2 {P}, MYL9 {P})
- RAF1 {P at Thr491, P at Ser338} -> FA turnover (dashed line)
- RAF1 {P at Thr491, P at Ser338} -> MAP2K1 {P at Ser298, P at Ser222, P at Ser218}
- RAF1 {P at Thr491, P at Ser338} -| BAD {P at Ser118, P at Ser75, P at Ser99}
- MAP2K1 {P at Ser298, P at Ser222, P at Ser218} -> (MAPK3 {P at Thr202, P at Tyr204}, MAPK1 {P at Thr185, P at Ser246, P at Tyr187, P at Ser248})
- MAP2K1 {P at Ser298, P at Ser222, P at Ser218} -| BAD {P at Ser118, P at Ser75, P at Ser99}
- (MAPK3 {P at Thr202, P at Tyr204}, MAPK1 {P at Thr185, P at Ser246, P at Tyr187, P at Ser248}) -> ELK1 {P at Ser383, P at Ser389}
- (MAPK3 {P at Thr202, P at Tyr204}, MAPK1 {P at Thr185, P at Ser246, P at Tyr187, P at Ser248}) -> BCL2 {P}
- ELK1 {P at Ser383, P at Ser389} drives transcription or translation of (CCND2, CCND1, CCND3)
- ELK1 {P at Ser383, P at Ser389} drives transcription or translation of (XIAP, BIRC3 (BIRC2), BIRC2)
- BCL2 {P} -> Cell survival [nucleus] (dashed line)
- BCAR1 {P} -> (CRK, CRKL)
- (CRK, CRKL) -> DOCK1
- (CRK, CRKL) -> RAPGEF1
- DOCK1 -> (RAC1, RAC3, RAC2)
- RAPGEF1 -> (RAP1B, RAP1A)
- (RAP1B, RAP1A) -> BRAF
- BRAF -> MAP2K1 {P at Ser298, P at Ser222, P at Ser218}
- (SHC3 {P}, SHC1 {P}, SHC2 {P}, SHC4 {P}) -> GRB2
- GRB2 -> SOS1
- SOS1 -> HRAS
- HRAS -> RAF1 {P at Thr491, P at Ser338}
- FAM171B (ITGAV) is linked to (CAV1, CAV3, CAV2)
- (CAV1, CAV3, CAV2) -> FYN
- FYN -> (SHC3 {P}, SHC1 {P}, SHC2 {P}, SHC4 {P})
- PTEN -| PTK2 {P at Tyr397, P at Tyr861, P at Tyr925}
- PTEN -| PIP3
- CDC42 (LOC100051322) -> ACTG1 (dashed line)
- CDC42 (LOC100051322) -> (PAK3, PAK6, BUB1B, PAK4, PAK1, PAK2)
- CDC42 (LOC100051322) -> RAC1 (dashed line)
- RAC1 -> ACTG1 (dashed line)
- RAC3 -> (MAPK8 {P}, MAPK9 {P}, MAPK10 {P}) (dashed line)
- (MAPK8 {P}, MAPK9 {P}, MAPK10 {P}) -> JUN {P}
- JUN {P} drives transcription or translation of (CCND2, CCND1, CCND3)
- (HGF, PDGFD, VEGFA, VEGFD, EGF, VEGFB, IGF1, PGF, PDGFA, PDGFC, VEGFC, PDGFB) -> Receptor tyrosine kinases (PDGFRA, FGR, TNK2, MET, KDR, FLT1, ERBB2, TXK, TESK2, SRMS, PDGFRB, TNK1, HCK, BLK, IGF1R, STYK1, EGFR, PTK6)
- Receptor tyrosine kinases (PDGFRA, FGR, TNK2, MET, KDR, FLT1, ERBB2, TXK, TESK2, SRMS, PDGFRB, TNK1, HCK, BLK, IGF1R, STYK1, EGFR, PTK6) -> PTK2 {P at Tyr397, P at Tyr861, P at Tyr925}
- Receptor tyrosine kinases (PDGFRA, FGR, TNK2, MET, KDR, FLT1, ERBB2, TXK, TESK2, SRMS, PDGFRB, TNK1, HCK, BLK, IGF1R, STYK1, EGFR, PTK6) -> (SHC3 {P}, SHC1 {P}, SHC2 {P}, SHC4 {P})
- RAP1A -> MAPK9 {P}

Also drawn, without a connecting line: VASP

Members (196): MYL5, MYL11, PDGFRA, CAPN2, RAC1, LAMA1, COL1A1, MAPK3, VTN, HGF, SHC3, THBS3, PIK3R1, FGR, BRAF, ITGB6, ITGA10, COL4A4, THBS1, ILK, CCND2, THBS4, LAMA2, TNR, ITGB8, ROCK1, ITGA6, FYN, PPP1R12A, TNK2, VAV1, ELK1, PDGFD, VEGFA, MET, KDR, CRK, CTNNB1, ITGA2, RELN, ITGA5, MAPK8, PAK3, PARVB, ZYX, IBSP, SPP1, COL6A2, PTK2, JUN, PAK6, ITGAV, ITGB1, LAMA5, ITGA4, RAF1, BUB1B, ITGA2B, MAP2K1, LAMB1, VEGFD, FLT1, PDPK1, ERBB2, EGF, CAV1, MYLK, CAV3, MAPK1, CHAD, BCL2, COMP, EMP2, TNC, LAMC3, CRKL, SHC1, LAMB2, PIK3R3, LOC100051322, RAP1B, PTEN, LAMA3, ACTB, GRB2, ITGA9, COL4A2, PAK4, CCND1, TXK, RAC3, TESK2, SRMS, COL1A2, MAPK9, ITGA8, VEGFB, AKT2, COL5A3, PDGFRB, VASP, SOS1, LAMA4, ARHGAP5, COL2A1, LAMB3, RAP1A, TNK1, COL5A2, DOCK1, ITGB7, COL4A6, XIAP, PIK3R2, THBS2, HCK, IGF1, FLNA, GSK3B, BLK, LAMC1, FN1, LAMC2, PGF, ITGA3, PIK3CA, TNN, BIRC2, CCND3, AKT1, TNXB, PAK1, PXN, PIP5K1C, BAD, ITGA1, IGF1R, ACTN4, SRC, ACTG1, HRAS, ITGA7, PDGFA, BCAR1, VCL, CAV2, PIK3CB, ITGB5, AKT3, STYK1, TLN1, ROCK2, RAC2, PIK3CD, PDGFC, VWF, ITGA11, ITGB4, RAPGEF1, ITGB3, EGFR, VEGFC, PAK2, DIAPH1, PTK6, RHOA, RASGRF1, MYLK2, PDGFB, COL4A1, SHC2, SHC4, PRKCA, PRKCB, PRKCG, ARHGAP35, PPP1R12B, PPP1R12C, PPP1CA, WDR43, PPP1CC, MYL7, MYL10, MYL2, MYL9, MYLK3, MYLK4, ACTN1, PARVA, PARVG, FLNB, FLNC, TLN2, MAPK10, VAV2, VAV3

Compounds: PIP3, PIP2

Linked pathways: Cell motility; Cell cycle; PI3K-Akt signaling pathway; Wnt signaling pathway; Phosphatidylinositol signaling; Regulation of actin cytoskeleton
Diagram labels: Extracellular matrix - receptor interactions; Actin polymerization; Filopodia / lamellipodia formation; Cell proliferation; Cytokine-cytokine receptor interactions; Nucleus
Notes on components:
- MAPK3 {P at Thr202, P at Tyr204}: MAPK4; mitogen-activated protein kinase 4 [EC:2.7.1.-]
- SHC3 {P}: SHC3; neuronal Sh
- ILK: ILK; integrin-linked kinase [EC:2.7.1.-]
- FYN: FYN; FYN oncogene related to SRC FGR YES [EC:2.7.1.112]
- PTK2 {P at Tyr397, P at Tyr861, P at Tyr925}: PTK2; PTK2 protein tyrosine kinase 2 [EC:2.7.1.112
- RAF1 {P at Thr491, P at Ser338}: RAF1; v-raf-1 murine leukemia viral oncogene homolog 1 [EC:2.7.1.-]
- MAP2K1 {P at Ser298, P at Ser222, P at Ser218}: MAP2K1; mitogen-activated protein kinase kinase 1 [EC:2.7.1.-]
- CAV1: CAV1; caveolin 1 caveolae protein 22kD
- CAV3: CAV3; caveolin 3
- MAPK1 {P at Thr185, P at Ser246, P at Tyr187, P at Ser248}: MAPK1; mitogen-activated protein kinase 1 [EC:2.7.1.-]
- SHC1 {P}: SHC1; SHC (Src homology 2 domain containing) transforming protein 1
- RAP1B: RAP1B; RAP1B member of RAS oncogene family
- GRB2: GRB2; growth factor receptor-bound protein 2
- VASP: VASP; vasodilator-stimulated phosphoprotein
- SOS1: SOS1; son of sevenless homolog 1 (Drosophila)
- RAP1A: RAP1A; RAP1A member of RAS oncogene family
- DOCK1: DOCK1; dedicator of cyto-kinesis
- SRC {P at Tyr419}: SRC; v-src sarcoma (Schmidt-Ruppin A-2) viral oncogene homolog (avian) [EC:2.7.1.112]
- VCL: VCL; vinculin
- CAV2: CAV2; caveolin 2
- SHC2 {P}: SHC1; SHC (Src homology 2 domain containing) transforming protein 1
- SHC4 {P}: SHC1; SHC (Src homology 2 domain containing) transforming protein 1
- PRKCA: SRC; v-src sarcoma (Schmidt-Ruppin A-2) viral oncogene homolog (avian) [EC:2.7.1.112]
- PRKCB: SRC; v-src sarcoma (Schmidt-Ruppin A-2) viral oncogene homolog (avian) [EC:2.7.1.112]
- PRKCG: SRC; v-src sarcoma (Schmidt-Ruppin A-2) viral oncogene homolog (avian) [EC:2.7.1.112]
References:
- Schmitz AA et al. (2000) Rho GTPases: signaling, migration, and invasion. Exp Cell Res. PMID 11082269
- Burridge K et al. (2004) Rho and Rac take center stage. Cell. PMID 14744429
- Danen EH et al. (2001) Fibronectin, integrins, and growth control. J Cell Physiol. PMID 11573199
- Parsons JT (2003) Focal adhesion kinase: the first ten years. J Cell Sci. PMID 12640026
- Lee JW et al. (2004) Mitogenic signal transduction by integrin- and growth factor receptor-mediated pathways. Mol Cells. PMID 15179030
- Stupack DG et al. (2002) Get a ligand, get a life: integrins, signaling and cell survival. J Cell Sci. PMID 12235283
- Turner CE (2000) Paxillin and focal adhesion signalling. Nat Cell Biol. PMID 11146675
- Nicholson KM et al. (2002) The protein kinase B/Akt signalling pathway in human malignancy. Cell Signal. PMID 11882383
- Mitra SK et al. (2005) Focal adhesion kinase: in command and control of cell motility. Nat Rev Mol Cell Biol. PMID 15688067
- Petit V et al. (2000) Focal adhesions: structure and dynamics. Biol Cell. PMID 11229600
- Hlobilkovأƒآ، A et al. (2003) The mechanism of action of the tumour suppressor gene PTEN. Biomed Pap Med Fac Univ Palacky Olomouc Czech Repub. PMID 15034601
- Vanhaesebroeck B et al. (2000) The PI3K-PDK1 connection: more than just a road to PKB. Biochem J. PMID 10698680
- Oloumi A et al. (2004) Regulation of E-cadherin expression and beta-catenin/Tcf transcriptional activity by the integrin-linked kinase. Biochim Biophys Acta. PMID 15053919
- Berman AE et al. (2003) Integrins: structure and signaling. Biochemistry (Mosc). PMID 14756624
- Guo W et al. (2004) Integrin signalling during tumour progression. Nat Rev Mol Cell Biol. PMID 15459662
- Schlaepfer DD et al. (2004) Multiple connections link FAK to cell motility and invasion. Curr Opin Genet Dev. PMID 15108811
- Comoglio PM et al. (2003) Interactions between growth factor receptors and adhesion molecules: breaking the rules. Curr Opin Cell Biol. PMID 14519391